2758443.3 (emmamglass/ProbioticsAndWomensHealth): Glycolysis / Gluconeogenesis
Organism: Mixta mediterraneensis
33 reactions and 66 genes.
The model file names no subsystems; reactions are grouped by the subsystem or pathway that their identifiers have in BiGG, VMH, KEGG or MetaCyc, so a group may be only a fragment of its pathway.
Gene identifiers with a prefix, such as pva:Pvag_0057, appear to be sequence matches in KEGG and can belong to other species.

- 3-Phosphoglycerate ⇌ 2-Phospho-D-glycerate in the cytosol. 2-Phospho-D-glycerate 2,3-phosphomutase (EC 5.4.2.1, 5.4.2.11, 5.4.2.12), encoded by pva:Pvag_0057 or pstw:DSJ_08470 or sami:SAMIE_1000590.
- 2-Phospho-D-glycerate ⇌ H2O + Phosphoenolpyruvate in the cytosol. 14-3-2-protein (EC 4.2.1.11), encoded by pey:EE896_04220.
- ADP + Phosphoenolpyruvate + H+ ⇌ ATP + Pyruvate in the cytosol. ATP:pyruvate 2-O-phosphotransferase (EC 2.7.1.40), encoded by pey:EE896_08190 or pagg:AL522_13075.
- Pyruvate + TPP + H+ → CO2 + 2-Hydroxyethyl-ThPP in the cytosol. pyruvate dehydrogenase E1 component alpha subunit (EC 1.2.4.1, 2.2.1.6, 4.1.1.1), encoded by pva:Pvag_3110 or pey:EE896_15855 or pagg:AL522_07520 or rub:GBA63_11955 or pagc:BEE12_06020 or pao:Pat9b_0651.
- Lipoamide + 2-Hydroxyethyl-ThPP ⇌ TPP + S-Acetyldihydrolipoamide in the cytosol. 2-(alpha-Hydroxyethyl)thiamine diphosphate:lipoamide (EC 1.2.4.1), encoded by pey:EE896_15855.
- Acetyl-CoA + Dihydrolipoamide ⇌ CoA + S-Acetyldihydrolipoamide in the cytosol. DIHYDLIPACETRANS-RXN (EC 2.3.1.12), encoded by pstw:DSJ_06375.
- Oxaloacetate + GTP ⇌ CO2 + GDP + Phosphoenolpyruvate in the cytosol. Gtp:Oxaloacetate Carboxy-Lyase (Adding Gtp;Phosphoenolpyruvate-Forming) (EC 4.1.1.32), encoded by tbz:BK011_03200.
- ATP + Oxaloacetate ⇌ ADP + CO2 + Phosphoenolpyruvate in the cytosol. ATP:oxaloacetate carboxy-lyase (transphosphorylating) (EC 4.1.1.49), encoded by plf:PANA5342_0365.
- Ethanol + NAD ⇌ Acetaldehyde + NADH + H+ in the cytosol. ALCOHOL-DEHYDROG-RXN (EC 1.1.1.1, 1.1.1.71), encoded by bgf:BC1003_4927 or pva:Pvag_1532 or hsr:HSBAA_51130 or kln:LH22_17610 or reh:H16_B1699 or rpa:RPA2018 or msl:Msil_1821 or ccb:Clocel_3267 or pam:PANA_2547 or scl:sce0475 or rpb:RPB_0946 or gfe:Gferi_05060.
- H2O + NADP + Acetaldehyde ⇌ NADPH + Acetate + 2 H+ in the cytosol. Aldehyde Dehydrogenase, Putative / Antiquitin, Putative (EC 1.2.1.3, 1.2.1.4, 1.2.1.5), encoded by pstw:DSJ_11345.
- ATP + CoA + Acetate ⇌ ADP + Phosphate + Acetyl-CoA in the cytosol. Acetate--Coa Ligase (Adp-Forming) (EC 6.2.1.13), encoded by tag:Tagg_0726.
- ATP + CoA + Acetate → PPi + AMP + Acetyl-CoA + H+ in the cytosol. Acetyl-Coa Synthetase (EC 6.2.1.1), encoded by pva:Pvag_3549.
- Salicin + Protein N-pros-phosphohistidine ⇌ Salicin-6P + Protein histidine in the cytosol. Protein-N(pai)-phosphohistidine:sugar N(pai)-phosphotransferase (EC 2.7.1.69), encoded by pstw:DSJ_18350.
- Salicin-6P + H2O ⇌ Saligenin + beta-D-Glucose 6-phosphate in the cytosol. Salicin 6-phosphate glucohydrolase (EC 3.2.1.86), encoded by plu:plu0582.
- D-glucose-6-phosphate ⇌ beta-D-Glucose 6-phosphate in the cytosol. Glucose-6-Phosphate Isomerase (EC 5.1.3.15, 5.3.1.9), encoded by splb:SFPGR_17730 or stem:CLM74_21050 or pva:Pvag_3498 or pva:Pvag_1553.
- ATP + beta-D-Glucose ⇌ ADP + H+ + beta-D-Glucose 6-phosphate in the cytosol. Glucokinase (EC 2.7.1.1, 2.7.1.2), encoded by aon:DEH84_11885 or aft:BBF96_01805 or dca:Desca_2521 or jag:GJA_2998 or mnr:ACZ75_24340 or myl:C3E77_01360 or phs:C2L64_03465 or pey:EE896_05580 or pmo:Pmob_0855.
- beta-D-Glucose 6-phosphate ⇌ D-fructose-6-phosphate in the cytosol. Glucose-6-Phosphate Isomerase (EC 5.3.1.9), encoded by pva:Pvag_3498.
- Arbutin-6P + H2O ⇌ Quinol + beta-D-Glucose 6-phosphate in the cytosol. Arbutin 6-phosphate glucohydrolase (EC 3.2.1.86), encoded by plu:plu0582.
- Protein N-pros-phosphohistidine + ALPHA-D-GLUCOSE ⇌ 6-O-phosphonato-alpha-D-glucopyranose + Protein histidine in the cytosol. Protein-N(pai)-phosphohistidine:sugar N(pai)-phosphotransferase (EC 2.7.1.69), encoded by pao:Pat9b_1490 or pstw:DSJ_18350 or pagc:BEE12_17325.
- Ursin + Protein N-pros-phosphohistidine ⇌ Arbutin-6P + Protein histidine in the cytosol. Protein-N(pai)-phosphohistidine:sugar N(pai)-phosphotransferase (EC 2.7.1.69), encoded by pstw:DSJ_18350.
- ATP + ALPHA-D-GLUCOSE ⇌ ADP + H+ + 6-O-phosphonato-alpha-D-glucopyranose in the cytosol. ATP:alpha-D-glucose 6-phosphotransferase (EC 2.7.1.1, 2.7.1.2), encoded by aon:DEH84_11885 or aft:BBF96_01805 or dca:Desca_2521 or jag:GJA_2998 or mnr:ACZ75_24340 or myl:C3E77_01360 or phs:C2L64_03465 or pey:EE896_05580 or pmo:Pmob_0855.
- 6-O-phosphonato-alpha-D-glucopyranose ⇌ 6-O-phosphonato-beta-D-fructofuranose in the cytosol. RXN-6182 (EC 5.3.1.9), encoded by pva:Pvag_3498.
- H2O + 1,6-di-O-phosphonato-beta-D-fructofuranose ⇌ Phosphate + 6-O-phosphonato-beta-D-fructofuranose in the cytosol. D-fructose 1,6-diphosphatase (EC 3.1.3.11), encoded by pagc:BEE12_06235 or pans:FCN45_17030.
- ATP + 6-O-phosphonato-beta-D-fructofuranose ⇌ ADP + H+ + 1,6-di-O-phosphonato-beta-D-fructofuranose in the cytosol. 6-phosphofructokinase (EC 2.7.1.11), encoded by pdis:D8B20_16865.
- 1,6-di-O-phosphonato-beta-D-fructofuranose ⇌ Glycerone-phosphate + Glyceraldehyde3-phosphate in the cytosol. 1,6-Diphosphofructose aldolase (EC 4.1.2.13), encoded by plf:PANA5342_0694 or pam:PANA_3203 or pam:PANA_2380 or pao:Pat9b_3373 or pans:FCN45_12675.
- Glyceraldehyde3-phosphate ⇌ Glycerone-phosphate in the cytosol. Triosephosphate Isomerase (EC 5.3.1.1), encoded by paj:PAJ_3084 or sbh:SBI_04328.
- NAD + Phosphate + Glyceraldehyde3-phosphate ⇌ 1,3-Bisphospho-D-glycerate + NADH + H+ in the cytosol. 3-phosphoglyceraldehyde dehydrogenase (EC 1.2.1.12, 1.2.1.59), encoded by plf:PANA5342_2061.
- ATP + 3-Phosphoglycerate ⇌ ADP + 1,3-Bisphospho-D-glycerate in the cytosol. 3-PGK (EC 2.7.2.3), encoded by dsd:GD606_04755 or pey:EE896_03775.
- H2O + Glucose-1-phosphate → Phosphate + ALPHA-D-GLUCOSE in the cytosol. Alpha-D-Glucose-1-Phosphate Phosphohydrolase (EC 3.1.3.10), encoded by pagg:AL522_04245 or pva:Pvag_0795.
- D-Glucose ⇌ beta-D-Glucose in the cytosol. Aldose 1-epimerase (EC 5.1.3.3), encoded by paj:PAJ_0522.
- Glucose-1-phosphate ⇌ D-glucose-6-phosphate in the cytosol. Phosphoglucomutase (EC 5.4.2.2, 5.4.2.5), encoded by salx:SALLE_v1c03860 or pagc:BEE12_12440.
- Oxaloacetate + ITP → IDP + CO2 + Phosphoenolpyruvate in the cytosol. Itp:Oxaloacetate Carboxy-Lyase (Adding Itp; Phosphoenolpyruvate-Forming) (EC 4.1.1.32), encoded by tbz:BK011_03200.
- Dihydrolipoamide-E + NAD ⇌ Enzyme N6-(lipoyl)lysine + NADH + H+ in the cytosol. Enzyme N6-(Dihydrolipoyl)Lysine:Nad+ Oxidoreductase; Dihydrolipoyl Dehydrogenase (EC 1.8.1.4), encoded by pam:PANA_0745.

Genes: splb:SFPGR_17730, stem:CLM74_21050, pva:Pvag_3498, pva:Pvag_1553, pey:EE896_08190, pagg:AL522_13075, plf:PANA5342_0694, pam:PANA_3203, pam:PANA_2380, pao:Pat9b_3373, pans:FCN45_12675, pva:Pvag_0057, pstw:DSJ_08470, sami:SAMIE_1000590, plf:PANA5342_2061, bgf:BC1003_4927, pva:Pvag_1532, hsr:HSBAA_51130, kln:LH22_17610, reh:H16_B1699, rpa:RPA2018, msl:Msil_1821, ccb:Clocel_3267, pam:PANA_2547, scl:sce0475, rpb:RPB_0946, gfe:Gferi_05060, pao:Pat9b_1490, pstw:DSJ_18350, pagc:BEE12_17325, pva:Pvag_3110, pey:EE896_15855, pagg:AL522_07520, rub:GBA63_11955, pagc:BEE12_06020, pao:Pat9b_0651, pagg:AL522_04245, pva:Pvag_0795, paj:PAJ_0522, salx:SALLE_v1c03860, pagc:BEE12_12440, aon:DEH84_11885, aft:BBF96_01805, dca:Desca_2521, jag:GJA_2998, mnr:ACZ75_24340, myl:C3E77_01360, phs:C2L64_03465, pey:EE896_05580, pmo:Pmob_0855, dsd:GD606_04755, pey:EE896_03775, pagc:BEE12_06235, pans:FCN45_17030, tbz:BK011_03200, pey:EE896_04220, pam:PANA_0745, tag:Tagg_0726, paj:PAJ_3084, sbh:SBI_04328, pstw:DSJ_11345, pdis:D8B20_16865, plf:PANA5342_0365, plu:plu0582, pva:Pvag_3549, pstw:DSJ_06375